# Biosynthesis of enediyne antibiotics - Amycolatopsis albispora
KEGG pathway aab01059
Organism: Amycolatopsis albispora (Prokaryotes > Bacteria > Actinomycetota > Amycolatopsis)
The steps and any description are KEGG's general ones. This genome's genes are matched to them by orthology.
Class: Metabolism > Metabolism of terpenoids and polyketides

C-1027 beta-amino acid moiety biosynthesis, tyrosine => 3-chloro-4,5-dihydroxy-beta-phenylalanyl-PCP (module M00827, partly present)
1) L-Tyrosine <=> (S)-beta-Tyrosine (R11366, EC 5.4.3.6). Catalysed by MIO-dependent L-tyrosine 2,3-aminomutase: A4R43_37260.
2) (S)-beta-Tyrosine => (S)-beta-Tyrosyl-[pcp]. ATP + (S)-beta-Tyrosine + Peptidyl-carrier protein <=> AMP + Diphosphate + (S)-beta-Tyrosyl-[pcp] (R11367, EC 6.2.1.-). Catalysed by (S)-beta-tyrosine adenylation enzyme: A4R43_37255.
3) (S)-beta-Tyrosyl-[pcp] => (S)-3-Chloro-beta-tyrosyl-[pcp]. (S)-beta-Tyrosyl-[pcp] + FADH2 + Cl- + Oxygen + H+ <=> (S)-3-Chloro-beta-tyrosyl-[pcp] + FAD + 2 H2O (R11368, EC 1.14.19.-). Catalysed by flavin reductase: A4R43_21570, A4R43_37310.
4) (S)-3-Chloro-beta-tyrosyl-[pcp] => (S)-3-Chloro-4,5-dihydroxy-beta-phenylalanyl-[pcp]. (S)-3-Chloro-beta-tyrosyl-[pcp] + FADH2 + Oxygen <=> (S)-3-Chloro-4,5-dihydroxy-beta-phenylalanyl-[pcp] + FAD + H2O (R10731, EC 1.14.14.15). Catalysed by two-component FAD-dependent monooxygenase: A4R43_37265.

Neocarzinostatin naphthoate moiety biosynthesis, malonyl-CoA => 2-hydroxy-5-methyl-1-naphthoate => 2-hydroxy-7-methoxy-5-methyl-1-naphthoyl-CoA (module M00830, partly present)
1) Malonyl-CoA => 2-Hydroxy-5-methyl-1-naphthoate. Reaction R11125. No gene is listed for this step.
2) 2-Hydroxy-5-methyl-1-naphthoate => 2,7-Dihydroxy-5-methyl-1-naphthoate. 2-Hydroxy-5-methyl-1-naphthoate + 2 Reduced ferredoxin + 2 H+ + Oxygen <=> 2,7-Dihydroxy-5-methyl-1-naphthoate + 2 Oxidized ferredoxin + H2O (R10796, EC 1.14.15.31). Catalysed by 2-hydroxy-5-methyl-1-naphthoate 7-hydroxylase: A4R43_37295, A4R43_40390.
3) 2,7-Dihydroxy-5-methyl-1-naphthoate => 2-Hydroxy-7-methoxy-5-methyl-1-naphthoate. S-Adenosyl-L-methionine + 2,7-Dihydroxy-5-methyl-1-naphthoate <=> S-Adenosyl-L-homocysteine + 2-Hydroxy-7-methoxy-5-methyl-1-naphthoate (R10963, EC 2.1.1.303). Catalysed by 2,7-dihydroxy-5-methyl-1-naphthoate 7-O-methyltransferase: A4R43_20175.
4) 2-Hydroxy-7-methoxy-5-methyl-1-naphthoate => 2-Hydroxy-7-methoxy-5-methyl-1-naphthoyl-CoA. Reaction R10771. No gene is listed for this step.

Further reactions
* (R)-2-Aza-beta-tyrosyl-[pcp] => (R)-2-Aza-3-chloro-beta-tyrosyl-[pcp]. (R)-2-Aza-beta-tyrosyl-[pcp] + FADH2 + Cl- + Oxygen + H+ <=> (R)-2-Aza-3-chloro-beta-tyrosyl-[pcp] + FAD + 2 H2O (R11393, EC 1.14.19.-). Catalysed by flavin reductase: A4R43_21570, A4R43_37310.
* Malonyl-CoA => 3-Hydroxyhexadeca-4,6,8,10,12,14-hexaenoyl-[acp]. 8 Malonyl-CoA + 7 NADPH + 7 H+ + Acyl-carrier protein <=> 3-Hydroxyhexadeca-4,6,8,10,12,14-hexaenoyl-[acp] + 8 CoA + 8 CO2 + 6 H2O + 7 NADP+ (R11435). Catalysed by enediyne polyketide synthase: A4R43_37300.
* 3-Hydroxyhexadeca-4,6,8,10,12,14-hexaenoyl-[acp] => 1,3,5,7,9,11,13-Pentadecaheptaene. 3-Hydroxyhexadeca-4,6,8,10,12,14-hexaenoyl-[acp] <=> 1,3,5,7,9,11,13-Pentadecaheptaene + CO2 + Acyl-carrier protein (R11436). Catalysed by enediyne core biosynthesis thioesterase: A4R43_37305.

Other genes on the map
* A4R43_05270: epoxide hydrolase [K21159]
* A4R43_08230: epoxide hydrolase [K21159]
* A4R43_08805: epoxide hydrolase [K21159]
* A4R43_09835: epoxide hydrolase [K21159]
* A4R43_35155: epoxide hydrolase [K21159]
* A4R43_38410: epoxide hydrolase [K21159]
* A4R43_37060: enediyne biosynthesis protein [K21160]
* A4R43_37065: enediyne biosynthesis protein [K21161]
* A4R43_37070: RNA-binding protein [K21162]
* A4R43_37075: enediyne biosynthesis protein [K21163]
* A4R43_37080: cytochrome P450 [K21164]
* A4R43_37085: regulator [K21165]
* A4R43_37090: glucose-methanol-choline oxidoreductase [K21166]
* A4R43_37110: wyosine base formation domain-containing protein [K21167]
* A4R43_37280: hypothetical protein [K21186]

Modules complete in this genome
* 9-membered enediyne core biosynthesis, malonyl-CoA => 3-hydroxyhexadeca-4,6,8,10,12,14-hexaenoyl-ACP => 9-membered enediyne core (M00824)
